Myo-inositol biosynthesis in Microbotryum saponariae

Class: Polyol metabolism. Proteins placed by automatic annotation (unreviewed entries).

Sub-pathway: myo-inositol from D-glucose 6-phosphate
Step 1 of 2: inositol-3-phosphate synthase (EC 5.5.1.4). Genes: BZ3500_MVSOF-1268-A1-R1_CHR1-1G00889 (A0A2X0KC26)
  D-glucose 6-phosphate = 1D-myo-inositol 3-phosphate [RHEA:10716]
Step 2 of 2: inositol-phosphate phosphatase (EC 3.1.3.25). Genes: BZ3500_MVSOF-1268-A1-R1_CHR6-2G08601 (A0A2X0L3K3), BZ3500_MVSOF-1268-A1-R1_CHR8-2G10167 (A0A2X0L5H2)
  a myo-inositol phosphate + H2O = myo-inositol + phosphate [RHEA:24056]
